Type IV secretion system in Candidate division TM6 bacterium GW2011 GWF2 28 16

Genome GCA_001029715.1 (Other_Bacteria); 2 of 18 orthologous groups present.

- VirB4, Type IV secretion system ATPase VirB4 (COG3451): US01_C0001G0030 (AKM80994.1, 732 aa)
- VirD4, Type IV secretion/DNA transfer system ATPase VirD4/TraG/TraD (COG3505): US01_C0001G0011 (AKM80975.1, 714 aa), US01_C0001G0103 (AKM81066.1, 780 aa)
Not found in this genome: VirB1 (COG6031), VirB2 (COG3838), VirB3 (COG3702), VirB5 (COG6032), VirB6 (COG3704), VirB7 (COG6033), VirB8 (COG3736), VirB9 (COG3504), VirB10 (COG2948), VirB11 (COG0630), VirD2 (COG3843), VirJ (COG3946), TraF (COG4959), TrbD (COG5268), TrbF (COG3701), TrbL (COG3846)
